8010 (GEMsforTrophicLevels): Transport reactions (part 5 of 19)
Organism: Esox lucius
3912 reactions and 720 genes.

722. HMR_5471
   glycine [cytosol] + homoserine [extracellular] <=> glycine [extracellular] + homoserine [cytosol]
   Genes: slc7a5
   Evidence: PMID 14770309, 14770310

723. HMR_5472
   glycine [cytosol] + isoleucine [extracellular] <=> glycine [extracellular] + isoleucine [cytosol]
   Genes: slc7a5
   Evidence: PMID 14770309, 14770310

724. HMR_5588
   glutamine [cytosol] + glycine [extracellular] + Na+ [extracellular] => glutamine [extracellular] + glycine [cytosol] + Na+ [cytosol]
   Genes: slc7a5 or slc7a6
   Evidence: PMID 14770309, 14770310

725. HMR_5493
   glutamine [cytosol] + leucine [extracellular] <=> glutamine [extracellular] + leucine [cytosol]
   Genes: slc7a5
   Evidence: PMID 14770309, 14770310

726. HMR_5494
   glutamine [cytosol] + proline [extracellular] <=> glutamine [extracellular] + proline [cytosol]
   Genes: slc7a5
   Evidence: PMID 14770309, 14770310

727. HMR_5496
   glutamine [cytosol] + valine [extracellular] <=> glutamine [extracellular] + valine [cytosol]
   Genes: slc7a5
   Evidence: PMID 14770309, 14770310

728. HMR_5497
   glutamine [cytosol] + threonine [extracellular] <=> glutamine [extracellular] + threonine [cytosol]
   Genes: slc7a10b or LOC105029474 or slc7a5 or slc3a2b or slc7a10a
   Evidence: PMID 14770309, 14770310

729. HMR_5498
   glutamine [cytosol] + homoserine [extracellular] <=> glutamine [extracellular] + homoserine [cytosol]
   Genes: slc7a5
   Evidence: PMID 14770309, 14770310

730. HMR_5499
   glutamine [cytosol] + isoleucine [extracellular] <=> glutamine [extracellular] + isoleucine [cytosol]
   Genes: slc7a5
   Evidence: PMID 14770309, 14770310

731. HMR_5617
   glutamine [extracellular] + glycine [cytosol] + Na+ [extracellular] => glutamine [cytosol] + glycine [extracellular] + Na+ [cytosol]
   Genes: slc7a5 or slc7a6
   Evidence: PMID 14770309, 14770310

732. HMR_5634
   glutamine [cytosol] + Na+ [extracellular] + serine [extracellular] => glutamine [extracellular] + Na+ [cytosol] + serine [cytosol]
   Genes: slc1a5 or slc7a6
   Evidence: PMID 14770309, 14770310

733. HMR_5619
   glutamine [extracellular] + Na+ [extracellular] + serine [cytosol] => glutamine [cytosol] + Na+ [cytosol] + serine [extracellular]
   Genes: slc1a5 or slc7a6
   Evidence: PMID 14770309, 14770310

734. HMR_5649
   glutamine [cytosol] + methionine [extracellular] + Na+ [extracellular] => glutamine [extracellular] + methionine [cytosol] + Na+ [cytosol]
   Genes: slc7a5 or slc7a6
   Evidence: PMID 14770309, 14770310

735. HMR_5620
   glutamine [extracellular] + methionine [cytosol] + Na+ [extracellular] => glutamine [cytosol] + methionine [extracellular] + Na+ [cytosol]
   Genes: slc7a5 or slc7a6
   Evidence: PMID 14770309, 14770310

736. HMR_5664
   glutamine [cytosol] + Na+ [extracellular] + tryptophan [extracellular] => glutamine [extracellular] + Na+ [cytosol] + tryptophan [cytosol]
   Genes: slc7a5 or slc7a6
   Evidence: PMID 14770309, 14770310

737. HMR_5621
   glutamine [extracellular] + Na+ [extracellular] + tryptophan [cytosol] => glutamine [cytosol] + Na+ [cytosol] + tryptophan [extracellular]
   Genes: slc7a5 or slc7a6
   Evidence: PMID 14770309, 14770310

738. HMR_5679
   glutamine [cytosol] + Na+ [extracellular] + phenylalanine [extracellular] => glutamine [extracellular] + Na+ [cytosol] + phenylalanine [cytosol]
   Genes: slc7a6
   Evidence: PMID 14770309, 14770310

739. HMR_5622
   glutamine [extracellular] + Na+ [extracellular] + phenylalanine [cytosol] => glutamine [cytosol] + Na+ [cytosol] + phenylalanine [extracellular]
   Genes: slc7a5 or slc7a6
   Evidence: PMID 14770309, 14770310

740. HMR_5694
   glutamine [cytosol] + Na+ [extracellular] + tyrosine [extracellular] => glutamine [extracellular] + Na+ [cytosol] + tyrosine [cytosol]
   Genes: slc7a6
   Evidence: PMID 14770309, 14770310

741. HMR_5623
   glutamine [extracellular] + Na+ [extracellular] + tyrosine [cytosol] => glutamine [cytosol] + Na+ [cytosol] + tyrosine [extracellular]
   Genes: slc7a5 or slc7a6
   Evidence: PMID 14770309, 14770310

742. HMR_5709
   cysteine [extracellular] + glutamine [cytosol] + Na+ [extracellular] => cysteine [cytosol] + glutamine [extracellular] + Na+ [cytosol]
   Genes: slc1a4 or slc1a5 or slc7a6
   Evidence: PMID 14770309, 14770310

743. HMR_5553
   cysteine [cytosol] + valine [extracellular] <=> cysteine [extracellular] + valine [cytosol]
   Genes: slc7a5
   Evidence: PMID 14770309, 14770310

744. HMR_5554
   cysteine [cytosol] + threonine [extracellular] <=> cysteine [extracellular] + threonine [cytosol]
   Genes: slc7a5
   Evidence: PMID 14770309, 14770310

745. HMR_5555
   cysteine [cytosol] + homoserine [extracellular] <=> cysteine [extracellular] + homoserine [cytosol]
   Genes: slc7a5
   Evidence: PMID 14770309, 14770310

746. HMR_5556
   cysteine [cytosol] + isoleucine [extracellular] <=> cysteine [extracellular] + isoleucine [cytosol]
   Genes: slc7a5
   Evidence: PMID 14770309, 14770310

747. HMR_5707
   cysteine [extracellular] + glycine [cytosol] + Na+ [extracellular] => cysteine [cytosol] + glycine [extracellular] + Na+ [cytosol]
   Genes: slc7a6
   Evidence: PMID 14770309, 14770310

748. HMR_5594
   cysteine [cytosol] + glycine [extracellular] + Na+ [extracellular] => cysteine [extracellular] + glycine [cytosol] + Na+ [cytosol]
   Genes: slc7a5 or slc7a6
   Evidence: PMID 14770309, 14770310

749. HMR_5710
   cysteine [extracellular] + Na+ [extracellular] + serine [cytosol] => cysteine [cytosol] + Na+ [cytosol] + serine [extracellular]
   Genes: slc1a4 or slc1a5 or slc7a6
   Evidence: PMID 14770309, 14770310

750. HMR_5624
   cysteine [cytosol] + glutamine [extracellular] + Na+ [extracellular] => cysteine [extracellular] + glutamine [cytosol] + Na+ [cytosol]
   Genes: slc1a5 or slc7a6
   Evidence: PMID 14770309, 14770310

751. HMR_5711
   cysteine [extracellular] + methionine [cytosol] + Na+ [extracellular] => cysteine [cytosol] + methionine [extracellular] + Na+ [cytosol]
   Genes: slc7a6
   Evidence: PMID 14770309, 14770310

752. HMR_5639
   cysteine [cytosol] + Na+ [extracellular] + serine [extracellular] => cysteine [extracellular] + Na+ [cytosol] + serine [cytosol]
   Genes: slc1a4 or slc1a5 or slc7a6
   Evidence: PMID 14770309, 14770310

753. HMR_5712
   cysteine [extracellular] + Na+ [extracellular] + tryptophan [cytosol] => cysteine [cytosol] + Na+ [cytosol] + tryptophan [extracellular]
   Genes: slc7a6
   Evidence: PMID 14770309, 14770310

754. HMR_5654
   cysteine [cytosol] + methionine [extracellular] + Na+ [extracellular] => cysteine [extracellular] + methionine [cytosol] + Na+ [cytosol]
   Genes: slc7a5 or slc7a6
   Evidence: PMID 14770309, 14770310

755. HMR_5713
   cysteine [extracellular] + Na+ [extracellular] + phenylalanine [cytosol] => cysteine [cytosol] + Na+ [cytosol] + phenylalanine [extracellular]
   Genes: slc7a6
   Evidence: PMID 14770309, 14770310

756. HMR_5669
   cysteine [cytosol] + Na+ [extracellular] + tryptophan [extracellular] => cysteine [extracellular] + Na+ [cytosol] + tryptophan [cytosol]
   Genes: slc7a5 or slc7a6
   Evidence: PMID 14770309, 14770310

757. HMR_5714
   cysteine [extracellular] + Na+ [extracellular] + tyrosine [cytosol] => cysteine [cytosol] + Na+ [cytosol] + tyrosine [extracellular]
   Genes: slc7a6
   Evidence: PMID 14770309, 14770310

758. HMR_5684
   cysteine [cytosol] + Na+ [extracellular] + phenylalanine [extracellular] => cysteine [extracellular] + Na+ [cytosol] + phenylalanine [cytosol]
   Genes: slc7a6
   Evidence: PMID 14770309, 14770310

759. HMR_5715
   cysteine [extracellular] + leucine [cytosol] + Na+ [extracellular] => cysteine [cytosol] + leucine [extracellular] + Na+ [cytosol]
   Genes: slc7a6
   Evidence: PMID 14770309, 14770310

760. HMR_5699
   cysteine [cytosol] + Na+ [extracellular] + tyrosine [extracellular] => cysteine [extracellular] + Na+ [cytosol] + tyrosine [cytosol]
   Genes: slc7a6
   Evidence: PMID 14770309, 14770310

761. HMR_5716
   cysteine [extracellular] + Na+ [extracellular] + proline [cytosol] => cysteine [cytosol] + Na+ [cytosol] + proline [extracellular]
   Genes: slc7a6
   Evidence: PMID 14770309, 14770310

762. HMR_5730
   cysteine [cytosol] + leucine [extracellular] + Na+ [extracellular] => cysteine [extracellular] + leucine [cytosol] + Na+ [cytosol]
   Genes: slc7a6
   Evidence: PMID 14770309, 14770310

763. HMR_5718
   cysteine [extracellular] + Na+ [extracellular] + valine [cytosol] => cysteine [cytosol] + Na+ [cytosol] + valine [extracellular]
   Genes: slc7a6
   Evidence: PMID 14770309, 14770310

764. HMR_5745
   cysteine [cytosol] + Na+ [extracellular] + proline [extracellular] => cysteine [extracellular] + Na+ [cytosol] + proline [cytosol]
   Genes: slc7a6
   Evidence: PMID 14770309, 14770310

765. HMR_5719
   cysteine [extracellular] + Na+ [extracellular] + threonine [cytosol] => cysteine [cytosol] + Na+ [cytosol] + threonine [extracellular]
   Genes: slc7a11 or slc7a2 or slc1a4 or slc1a5 or slc7a6
   Evidence: PMID 14770309, 14770310

766. HMR_5775
   cysteine [cytosol] + Na+ [extracellular] + valine [extracellular] => cysteine [extracellular] + Na+ [cytosol] + valine [cytosol]
   Genes: slc7a6
   Evidence: PMID 14770309, 14770310

767. HMR_5720
   cysteine [extracellular] + homoserine [cytosol] + Na+ [extracellular] => cysteine [cytosol] + homoserine [extracellular] + Na+ [cytosol]
   Genes: slc7a6
   Evidence: PMID 14770309, 14770310

768. HMR_5790
   cysteine [cytosol] + Na+ [extracellular] + threonine [extracellular] => cysteine [extracellular] + Na+ [cytosol] + threonine [cytosol]
   Genes: slc1a4 or slc1a5 or slc7a6
   Evidence: PMID 14770309, 14770310

769. HMR_5721
   cysteine [extracellular] + isoleucine [cytosol] + Na+ [extracellular] => cysteine [cytosol] + isoleucine [extracellular] + Na+ [cytosol]
   Genes: slc7a6
   Evidence: PMID 14770309, 14770310

770. HMR_5805
   cysteine [cytosol] + homoserine [extracellular] + Na+ [extracellular] => cysteine [extracellular] + homoserine [cytosol] + Na+ [cytosol]
   Genes: slc7a6
   Evidence: PMID 14770309, 14770310

771. HMR_5867
   cysteine [extracellular] + lysine [cytosol] + Na+ [extracellular] => cysteine [cytosol] + lysine [extracellular] + Na+ [cytosol]
   Genes: slc7a6
   Evidence: PMID 14770309, 14770310

772. HMR_5820
   cysteine [cytosol] + isoleucine [extracellular] + Na+ [extracellular] => cysteine [extracellular] + isoleucine [cytosol] + Na+ [cytosol]
   Genes: slc7a6
   Evidence: PMID 14770309, 14770310

773. HMR_5869
   cysteine [extracellular] + Na+ [extracellular] + ornithine [cytosol] => cysteine [cytosol] + Na+ [cytosol] + ornithine [extracellular]
   Genes: slc7a6
   Evidence: PMID 14770309, 14770310

774. HMR_5915
   cysteine [cytosol] + lysine [extracellular] => cysteine [extracellular] + lysine [cytosol]
   Genes: slc3a1 and slc7a9 and slc7a6
   Evidence: PMID 14770309, 14770310

775. HMR_5870
   cysteine [extracellular] + histidine [cytosol] + Na+ [extracellular] => cysteine [cytosol] + histidine [extracellular] + Na+ [cytosol]
   Genes: slc7a6
   Evidence: PMID 14770309, 14770310

776. HMR_5947
   cysteine [cytosol] + ornithine [extracellular] => cysteine [extracellular] + ornithine [cytosol]
   Genes: slc3a1 and slc7a9 and slc7a6
   Evidence: PMID 14770309, 14770310

777. HMR_6377
   cysteine [extracellular] + Na+ [extracellular] => cysteine [cytosol] + Na+ [cytosol]
   Genes: LOC105027727 or slc38a4 or slc6a15 or slc1a4 or slc1a5
   Evidence: PMID 12845534, 10823827, 11452978, 15632147

778. HMR_5963
   cysteine [cytosol] + histidine [extracellular] => cysteine [extracellular] + histidine [cytosol]
   Genes: slc3a1 and slc7a9 and slc7a6
   Evidence: PMID 14770309, 14770310

779. HMR_9599
   chloride [extracellular] + cysteine [extracellular] + 2 Na+ [extracellular] => chloride [cytosol] + cysteine [cytosol] + 2 Na+ [cytosol]
   Genes: slc6a9

780. HMR_5121
   cysteine [cytosol] => cysteine [mitochondria]
   Evidence: PMID 911815, 12930836, 16288981

781. Transport of L-Cysteine with Symport of Sodium And Antiport of Proton by Snat5 Transporter (CYSSNAT5tc)
   cysteine [extracellular] + H+ [cytosol] + Na+ [extracellular] <=> cysteine [cytosol] + H+ [extracellular] + Na+ [cytosol]
   Genes: LOC105022377
   Evidence: PMID 12845534, 18195088

782. Cysteine Transport by B0At3 (CYSB0AT3tc)
   chloride [extracellular] + cysteine [extracellular] + Na+ [extracellular] => chloride [cytosol] + cysteine [cytosol] + Na+ [cytosol]
   Genes: (LOC105018833 or slc6a18) and cltrn

783. HMR_5840
   glutamine [extracellular] + histidine [cytosol] + Na+ [extracellular] => glutamine [cytosol] + histidine [extracellular] + Na+ [cytosol]
   Genes: slc7a6
   Evidence: PMID 14770309, 14770310

784. HMR_5724
   glutamine [cytosol] + leucine [extracellular] + Na+ [extracellular] => glutamine [extracellular] + leucine [cytosol] + Na+ [cytosol]
   Genes: slc7a6
   Evidence: PMID 14770309, 14770310

785. HMR_5625
   glutamine [extracellular] + leucine [cytosol] + Na+ [extracellular] => glutamine [cytosol] + leucine [extracellular] + Na+ [cytosol]
   Genes: slc7a5 or slc7a6
   Evidence: PMID 14770309, 14770310

786. HMR_5739
   glutamine [cytosol] + Na+ [extracellular] + proline [extracellular] => glutamine [extracellular] + Na+ [cytosol] + proline [cytosol]
   Genes: slc7a6
   Evidence: PMID 14770309, 14770310

787. HMR_5626
   glutamine [extracellular] + Na+ [extracellular] + proline [cytosol] => glutamine [cytosol] + Na+ [cytosol] + proline [extracellular]
   Genes: slc7a5 or slc7a6
   Evidence: PMID 14770309, 14770310

788. HMR_5769
   glutamine [cytosol] + Na+ [extracellular] + valine [extracellular] => glutamine [extracellular] + Na+ [cytosol] + valine [cytosol]
   Genes: slc7a6
   Evidence: PMID 14770309, 14770310

789. HMR_5628
   glutamine [extracellular] + Na+ [extracellular] + valine [cytosol] => glutamine [cytosol] + Na+ [cytosol] + valine [extracellular]
   Genes: slc7a5 or slc7a6
   Evidence: PMID 14770309, 14770310

790. HMR_5784
   glutamine [cytosol] + Na+ [extracellular] + threonine [extracellular] => glutamine [extracellular] + Na+ [cytosol] + threonine [cytosol]
   Genes: slc1a5 or slc7a6
   Evidence: PMID 14770309, 14770310

791. HMR_5629
   glutamine [extracellular] + Na+ [extracellular] + threonine [cytosol] => glutamine [cytosol] + Na+ [cytosol] + threonine [extracellular]
   Genes: slc1a5 or slc7a6
   Evidence: PMID 14770309, 14770310

792. HMR_5799
   glutamine [cytosol] + homoserine [extracellular] + Na+ [extracellular] => glutamine [extracellular] + homoserine [cytosol] + Na+ [cytosol]
   Genes: slc7a6
   Evidence: PMID 14770309, 14770310

793. HMR_5630
   glutamine [extracellular] + homoserine [cytosol] + Na+ [extracellular] => glutamine [cytosol] + homoserine [extracellular] + Na+ [cytosol]
   Genes: slc7a5 or slc7a6
   Evidence: PMID 14770309, 14770310

794. HMR_5814
   glutamine [cytosol] + isoleucine [extracellular] + Na+ [extracellular] => glutamine [extracellular] + isoleucine [cytosol] + Na+ [cytosol]
   Genes: slc7a6
   Evidence: PMID 14770309, 14770310

795. HMR_5631
   glutamine [extracellular] + isoleucine [cytosol] + Na+ [extracellular] => glutamine [cytosol] + isoleucine [extracellular] + Na+ [cytosol]
   Genes: slc7a5 or slc7a6
   Evidence: PMID 14770309, 14770310

796. HMR_5909
   glutamine [cytosol] + lysine [extracellular] => glutamine [extracellular] + lysine [cytosol]
   Genes: slc3a1 and slc7a9 and slc7a6
   Evidence: PMID 14770309, 14770310

797. HMR_5837
   glutamine [extracellular] + lysine [cytosol] + Na+ [extracellular] => glutamine [cytosol] + lysine [extracellular] + Na+ [cytosol]
   Genes: slc7a6
   Evidence: PMID 14770309, 14770310

798. HMR_5941
   glutamine [cytosol] + ornithine [extracellular] => glutamine [extracellular] + ornithine [cytosol]
   Genes: slc3a1 and slc7a9 and slc7a6
   Evidence: PMID 14770309, 14770310

799. HMR_5839
   glutamine [extracellular] + Na+ [extracellular] + ornithine [cytosol] => glutamine [cytosol] + Na+ [cytosol] + ornithine [extracellular]
   Genes: slc7a6
   Evidence: PMID 14770309, 14770310

800. HMR_5957
   glutamine [cytosol] + histidine [extracellular] => glutamine [extracellular] + histidine [cytosol]
   Genes: slc3a1 and slc7a9 and slc7a6
   Evidence: PMID 14770309, 14770310

801. HMR_6380
   glutamine [extracellular] + H+ [cytosol] + Na+ [extracellular] => glutamine [cytosol] + H+ [extracellular] + Na+ [cytosol]
   Genes: slc38a4 or LOC105022377
   Evidence: PMID 12845534

802. HMR_7643
   D-alanine [cytosol] + glutamine [extracellular] <=> D-alanine [extracellular] + glutamine [cytosol]
   Genes: (slc7a10b or slc7a10a) and (LOC105029474 or slc3a2b)

803. HMR_7644
   D-alanine [cytosol] + glycine [extracellular] <=> D-alanine [extracellular] + glycine [cytosol]
   Genes: (slc7a10b or slc7a10a) and (LOC105029474 or slc3a2b)

804. HMR_7645
   D-alanine [extracellular] + H+ [extracellular] => D-alanine [cytosol] + H+ [cytosol]
   Genes: slc36a1

805. HMR_7646
   D-alanine [cytosol] => D-alanine [peroxisome]
   Genes: slc36a1

806. HMR_8688
   D-alanine [cytosol] + H+ [cytosol] <=> D-alanine [lysosome] + H+ [lysosome]
   Genes: slc36a1

807. HMR_9190
   D-alanine [extracellular] => D-alanine [cytosol]
   Genes: (slc7a10b or slc7a10a) and (LOC105029474 or slc3a2b)

808. HMR_5632
   glycine [cytosol] + Na+ [extracellular] + serine [extracellular] => glycine [extracellular] + Na+ [cytosol] + serine [cytosol]
   Genes: slc7a5 or slc7a6
   Evidence: PMID 14770309, 14770310

809. HMR_5589
   glycine [extracellular] + Na+ [extracellular] + serine [cytosol] => glycine [cytosol] + Na+ [cytosol] + serine [extracellular]
   Genes: slc7a5 or slc7a6
   Evidence: PMID 14770309, 14770310

810. HMR_5647
   glycine [cytosol] + methionine [extracellular] + Na+ [extracellular] => glycine [extracellular] + methionine [cytosol] + Na+ [cytosol]
   Genes: slc7a5 or slc7a6
   Evidence: PMID 14770309, 14770310

811. HMR_5590
   glycine [extracellular] + methionine [cytosol] + Na+ [extracellular] => glycine [cytosol] + methionine [extracellular] + Na+ [cytosol]
   Genes: slc7a5 or slc7a6
   Evidence: PMID 14770309, 14770310

812. HMR_5662
   glycine [cytosol] + Na+ [extracellular] + tryptophan [extracellular] => glycine [extracellular] + Na+ [cytosol] + tryptophan [cytosol]
   Genes: slc7a5 or slc7a6
   Evidence: PMID 14770309, 14770310

813. HMR_5591
   glycine [extracellular] + Na+ [extracellular] + tryptophan [cytosol] => glycine [cytosol] + Na+ [cytosol] + tryptophan [extracellular]
   Genes: slc7a5 or slc7a6
   Evidence: PMID 14770309, 14770310

814. HMR_5677
   glycine [cytosol] + Na+ [extracellular] + phenylalanine [extracellular] => glycine [extracellular] + Na+ [cytosol] + phenylalanine [cytosol]
   Genes: slc7a6
   Evidence: PMID 14770309, 14770310

815. HMR_5592
   glycine [extracellular] + Na+ [extracellular] + phenylalanine [cytosol] => glycine [cytosol] + Na+ [cytosol] + phenylalanine [extracellular]
   Genes: slc7a5 or slc7a6
   Evidence: PMID 14770309, 14770310

816. HMR_5692
   glycine [cytosol] + Na+ [extracellular] + tyrosine [extracellular] => glycine [extracellular] + Na+ [cytosol] + tyrosine [cytosol]
   Genes: slc7a6
   Evidence: PMID 14770309, 14770310

817. HMR_5593
   glycine [extracellular] + Na+ [extracellular] + tyrosine [cytosol] => glycine [cytosol] + Na+ [cytosol] + tyrosine [extracellular]
   Genes: slc7a5 or slc7a6
   Evidence: PMID 14770309, 14770310

818. HMR_5722
   glycine [cytosol] + leucine [extracellular] + Na+ [extracellular] => glycine [extracellular] + leucine [cytosol] + Na+ [cytosol]
   Genes: slc7a6
   Evidence: PMID 14770309, 14770310

819. HMR_5595
   glycine [extracellular] + leucine [cytosol] + Na+ [extracellular] => glycine [cytosol] + leucine [extracellular] + Na+ [cytosol]
   Genes: slc7a5 or slc7a6
   Evidence: PMID 14770309, 14770310

820. HMR_5737
   glycine [cytosol] + Na+ [extracellular] + proline [extracellular] => glycine [extracellular] + Na+ [cytosol] + proline [cytosol]
   Genes: slc7a6
   Evidence: PMID 14770309, 14770310

821. HMR_5596
   glycine [extracellular] + Na+ [extracellular] + proline [cytosol] => glycine [cytosol] + Na+ [cytosol] + proline [extracellular]
   Genes: slc7a5 or slc7a6
   Evidence: PMID 14770309, 14770310

822. HMR_5767
   glycine [cytosol] + Na+ [extracellular] + valine [extracellular] => glycine [extracellular] + Na+ [cytosol] + valine [cytosol]
   Genes: slc7a6
   Evidence: PMID 14770309, 14770310

823. HMR_5598
   glycine [extracellular] + Na+ [extracellular] + valine [cytosol] => glycine [cytosol] + Na+ [cytosol] + valine [extracellular]
   Genes: slc7a5 or slc7a6
   Evidence: PMID 14770309, 14770310

824. HMR_5782
   glycine [cytosol] + Na+ [extracellular] + threonine [extracellular] => glycine [extracellular] + Na+ [cytosol] + threonine [cytosol]
   Genes: slc7a6
   Evidence: PMID 14770309, 14770310

825. HMR_5599
   glycine [extracellular] + Na+ [extracellular] + threonine [cytosol] => glycine [cytosol] + Na+ [cytosol] + threonine [extracellular]
   Genes: slc7a5 or slc7a6
   Evidence: PMID 14770309, 14770310

826. HMR_5797
   glycine [cytosol] + homoserine [extracellular] + Na+ [extracellular] => glycine [extracellular] + homoserine [cytosol] + Na+ [cytosol]
   Genes: slc7a6
   Evidence: PMID 14770309, 14770310

827. HMR_5600
   glycine [extracellular] + homoserine [cytosol] + Na+ [extracellular] => glycine [cytosol] + homoserine [extracellular] + Na+ [cytosol]
   Genes: slc7a5 or slc7a6
   Evidence: PMID 14770309, 14770310

828. HMR_5812
   glycine [cytosol] + isoleucine [extracellular] + Na+ [extracellular] => glycine [extracellular] + isoleucine [cytosol] + Na+ [cytosol]
   Genes: slc7a6
   Evidence: PMID 14770309, 14770310

829. HMR_5601
   glycine [extracellular] + isoleucine [cytosol] + Na+ [extracellular] => glycine [cytosol] + isoleucine [extracellular] + Na+ [cytosol]
   Genes: slc7a5 or slc7a6
   Evidence: PMID 14770309, 14770310

830. HMR_5907
   glycine [cytosol] + lysine [extracellular] => glycine [extracellular] + lysine [cytosol]
   Genes: slc3a1 and slc7a9 and slc7a6
   Evidence: PMID 14770309, 14770310

831. HMR_5827
   glycine [extracellular] + lysine [cytosol] + Na+ [extracellular] => glycine [cytosol] + lysine [extracellular] + Na+ [cytosol]
   Genes: slc7a6
   Evidence: PMID 14770309, 14770310

832. HMR_5939
   glycine [cytosol] + ornithine [extracellular] => glycine [extracellular] + ornithine [cytosol]
   Genes: slc3a1 and slc7a9 and slc7a6
   Evidence: PMID 14770309, 14770310

833. HMR_5829
   glycine [extracellular] + Na+ [extracellular] + ornithine [cytosol] => glycine [cytosol] + Na+ [cytosol] + ornithine [extracellular]
   Genes: slc7a6
   Evidence: PMID 14770309, 14770310

834. HMR_5955
   glycine [cytosol] + histidine [extracellular] => glycine [extracellular] + histidine [cytosol]
   Genes: slc3a1 and slc7a9 and slc7a6
   Evidence: PMID 14770309, 14770310

835. HMR_6371
   glycine [extracellular] + H+ [extracellular] => glycine [cytosol] + H+ [cytosol]
   Genes: slc38a5b or slc36a4 or si:dkey-126h10.1 or slc36a1
   Evidence: PMID 12748860

836. HMR_7737
   ATP [cytosol] + 3 glycine [cytosol] + H2O [cytosol] => ADP [cytosol] + 3 glycine [extracellular] + H+ [cytosol] + Pi [cytosol]
   Genes: ENSELUG00000013889 or slc32a1

837. HMR_8734
   D-serine [cytosol] + glycine [extracellular] <=> D-serine [extracellular] + glycine [cytosol]
   Genes: (slc7a10b or slc7a10a) and (LOC105029474 or slc3a2b)

838. HMR_8733
   D-serine [cytosol] + glutamine [extracellular] <=> D-serine [extracellular] + glutamine [cytosol]
   Genes: (slc7a10b or slc7a10a) and (LOC105029474 or slc3a2b)

839. HMR 9191 (HMR_9191)
   D-serine [extracellular] => D-serine [cytosol]
   Genes: (slc7a10b or slc7a10a) and (LOC105029474 or slc3a2b)

840. HMR_5101
   glutamine [cytosol] + H+ [inner mitochondria] => glutamine [mitochondria] + H+ [mitochondria]
   Evidence: PMID 11004451, 2015813

841. HMR_5102
   glutamine [mitochondria] + H+ [inner mitochondria] => glutamine [cytosol] + H+ [mitochondria]

842. L-Glutamine Transport via Electroneutral Transporter (GLNtm)
   glutamine [cytosol] => glutamine [mitochondria]

843. HMR_5124
   glycine [cytosol] <=> glycine [mitochondria]
   Genes: LOC105012287 or LOC105028351
   Evidence: PMID 27476175

844. HMR_3848
   glycine [cytosol] <=> glycine [peroxisome]

845. Transport of Glycine   via Proton Symport, Reversible, Lysosomal (GLYt2rL), EC 2.7.1.31
   glycine [lysosome] + H+ [lysosome] <=> glycine [cytosol] + H+ [cytosol]
   Genes: slc36a1
   Evidence: PMID 11390972, 11959859

846. Secretion of Glycine  via Secretory Vesicle (ATP Driven) (GLYVESSEC)
   ATP [cytosol] + glycine [cytosol] + H2O [cytosol] => ADP [cytosol] + glycine [extracellular] + H+ [cytosol] + Pi [cytosol]
   Genes: ENSELUG00000013889 or slc32a1
   Evidence: PMID 12750892, 15383652

847. HMR_9606
   glycine [extracellular] + H+ [cytosol] + Na+ [extracellular] => glycine [cytosol] + H+ [extracellular] + Na+ [cytosol]
   Genes: LOC105022377

848. Hydrolysis of Glycylycine for Uptake (GLYGLYCNc)
   H2O + Glycyl-Glycine <=> 2 glycine  (cytosol)
   Genes: LOC105019194 or cndp2
   Evidence: PMID 6993048, 4919261, 20178671, 12473676

849. Hydrolysis of Glycylsarcosine for Uptake (GLYSARCNc)
   H2O + Glycylsarcosine <=> glycine + sarcosine  (cytosol)
   Genes: tpp1
   Evidence: PMID 6746633, 4778946, 7171621, 3293467

850. Hydrolysis of Glycylproline (PROGLYPRO1c)
   H2O + L-Prolinylglycine <=> glycine + proline  (cytosol)
   Genes: pepd
   Evidence: PMID 15552267

851. Hydrolysis of Leucylglycine (LEUGLYHYc), EC 3.4.11.1
   H2O + Leucyl-Glycine <=> glycine + leucine  (cytosol)

852. Hydrolysis of Glycylleucine (GLYLEUHYDROc), EC 3.4.11.2
   H2O + Glycylleucine <=> glycine + leucine  (cytosol)
   Genes: cndp2 or dpep1 or ENSELUG00000029823
   Evidence: PMID 4074331, 964683

853. Hydrolysis of Prolylglycine (GLYPROPRO1c), EC 3.4.13.18
   H2O + Glycylproline <=> glycine + proline  (cytosol)
   Genes: pepd
   Evidence: PMID 14580160, 2317925, 18340504

854. HMR_5087
   proline [cytosol] => proline [extracellular]
   Genes: slc43a1a or slc7a3b or slc7a8a or slc7a8b or LOC105024665 or slc7a2 or slc7a1a or slc43a2a or slc7a5 or slc43a2b or slc43a1b or slc36a1 or slc7a7
   Evidence: PMID 12930836, 16288981, 911815, 10049700, 10574970, 11389679, 11557028, 11564694, 12824232, 14574404

855. HMR_5322
   Na+ [extracellular] + proline [extracellular] => Na+ [cytosol] + proline [cytosol]
   Genes: slc38a4 or slc6a15 or LOC105019183
   Evidence: PMID 12845534, 10823827, 11452978, 15632147

856. HMR_5506
   proline [cytosol] + serine [extracellular] <=> proline [extracellular] + serine [cytosol]
   Genes: slc7a5
   Evidence: PMID 14770309, 14770310

857. HMR_5517
   methionine [cytosol] + proline [extracellular] <=> methionine [extracellular] + proline [cytosol]
   Genes: slc7a5
   Evidence: PMID 14770309, 14770310

858. HMR_5324
   methionine [extracellular] + Na+ [extracellular] => methionine [cytosol] + Na+ [cytosol]
   Genes: si:dkey-119m7.4 or LOC105027727 or slc38a4 or si:dkey-166k12.1 or oatx or slc6a15 or slc22a4
   Evidence: PMID 12845534

859. HMR_5073
   methionine [cytosol] => methionine [extracellular]
   Genes: ((slc7a8a or slc7a8b) and (LOC105029474 or slc3a2b)) or slc43a1a or slc7a3b or LOC105024665 or slc7a2 or slc7a1a or slc43a2a or slc7a5 or slc43a2b or slc43a1b or slc36a1 or slc7a7
   Evidence: PMID 12930836, 16288981, 911815, 10049700, 10574970, 11389679, 11557028, 11564694, 12824232, 14574404

860. HMR_5500
   methionine [cytosol] + serine [extracellular] <=> methionine [extracellular] + serine [cytosol]
   Genes: slc7a5
   Evidence: PMID 14770309, 14770310

861. HMR_5512
   methionine [cytosol] + tryptophan [extracellular] <=> methionine [extracellular] + tryptophan [cytosol]
   Genes: slc7a5
   Evidence: PMID 14770309, 14770310

862. HMR_5513
   methionine [cytosol] + phenylalanine [extracellular] <=> methionine [extracellular] + phenylalanine [cytosol]
   Genes: slc7a5
   Evidence: PMID 14770309, 14770310

863. HMR_5514
   methionine [cytosol] + tyrosine [extracellular] <=> methionine [extracellular] + tyrosine [cytosol]
   Genes: slc7a5
   Evidence: PMID 14770309, 14770310

864. HMR_5516
   leucine [cytosol] + methionine [extracellular] <=> leucine [extracellular] + methionine [cytosol]
   Genes: (LOC105029474 or slc3a2b) and slc7a5
   Evidence: PMID 14770309, 14770310

865. HMR_5505
   leucine [cytosol] + serine [extracellular] <=> leucine [extracellular] + serine [cytosol]
   Genes: slc7a5
   Evidence: PMID 14770309, 14770310

866. HMR_5526
   leucine [cytosol] + tryptophan [extracellular] <=> leucine [extracellular] + tryptophan [cytosol]
   Genes: slc7a5
   Evidence: PMID 14770309, 14770310

867. HMR_5535
   leucine [cytosol] + phenylalanine [extracellular] <=> leucine [extracellular] + phenylalanine [cytosol]
   Genes: slc7a5 or LOC105021086 or abca1b
   Evidence: PMID 14770309, 14770310

868. HMR_5543
   leucine [cytosol] + tyrosine [extracellular] <=> leucine [extracellular] + tyrosine [cytosol]
   Genes: slc7a5
   Evidence: PMID 14770309, 14770310

869. HMR_5557
   leucine [cytosol] + proline [extracellular] <=> leucine [extracellular] + proline [cytosol]
   Genes: slc7a5
   Evidence: PMID 14770309, 14770310

870. HMR_5559
   leucine [cytosol] + valine [extracellular] <=> leucine [extracellular] + valine [cytosol]
   Genes: slc7a5
   Evidence: PMID 14770309, 14770310

871. HMR_5560
   leucine [cytosol] + threonine [extracellular] <=> leucine [extracellular] + threonine [cytosol]
   Genes: slc7a5
   Evidence: PMID 14770309, 14770310

872. HMR_5561
   homoserine [cytosol] + leucine [extracellular] <=> homoserine [extracellular] + leucine [cytosol]
   Genes: slc7a5
   Evidence: PMID 14770309, 14770310

873. HMR_5441
   homoserine [cytosol] <=> homoserine [extracellular]
   Genes: slc43a1a or slc43a1b
   Evidence: PMID 12930836, 16288981, 911815, 10049700, 10574970, 11389679, 11557028, 11564694, 12824232, 14574404

874. HMR_5510
   homoserine [cytosol] + serine [extracellular] <=> homoserine [extracellular] + serine [cytosol]
   Genes: slc7a5
   Evidence: PMID 14770309, 14770310

875. HMR_5521
   homoserine [cytosol] + methionine [extracellular] <=> homoserine [extracellular] + methionine [cytosol]
   Genes: slc7a5
   Evidence: PMID 14770309, 14770310

876. HMR_5531
   homoserine [cytosol] + tryptophan [extracellular] <=> homoserine [extracellular] + tryptophan [cytosol]
   Genes: slc7a5 or LOC105021086 or abca1b
   Evidence: PMID 14770309, 14770310

877. HMR_5540
   homoserine [cytosol] + phenylalanine [extracellular] <=> homoserine [extracellular] + phenylalanine [cytosol]
   Genes: slc7a5 or LOC105021086 or abca1b
   Evidence: PMID 14770309, 14770310

878. HMR_5548
   homoserine [cytosol] + tyrosine [extracellular] <=> homoserine [extracellular] + tyrosine [cytosol]
   Genes: slc7a5
   Evidence: PMID 14770309, 14770310

879. HMR_5566
   homoserine [cytosol] + proline [extracellular] <=> homoserine [extracellular] + proline [cytosol]
   Genes: slc7a5
   Evidence: PMID 14770309, 14770310

880. HMR_5573
   homoserine [cytosol] + valine [extracellular] <=> homoserine [extracellular] + valine [cytosol]
   Genes: slc7a5
   Evidence: PMID 14770309, 14770310

881. HMR_5575
   homoserine [cytosol] + threonine [extracellular] <=> homoserine [extracellular] + threonine [cytosol]
   Genes: slc7a5
   Evidence: PMID 14770309, 14770310

882. HMR_5577
   homoserine [cytosol] + isoleucine [extracellular] <=> homoserine [extracellular] + isoleucine [cytosol]
   Genes: slc7a5
   Evidence: PMID 14770309, 14770310

883. HMR_5800
   homoserine [extracellular] + Na+ [extracellular] + serine [cytosol] => homoserine [cytosol] + Na+ [cytosol] + serine [extracellular]
   Genes: slc7a6
   Evidence: PMID 14770309, 14770310

884. HMR_5645
   homoserine [cytosol] + Na+ [extracellular] + serine [extracellular] => homoserine [extracellular] + Na+ [cytosol] + serine [cytosol]
   Genes: slc7a5 or slc7a6
   Evidence: PMID 14770309, 14770310

885. HMR_5801
   homoserine [extracellular] + methionine [cytosol] + Na+ [extracellular] => homoserine [cytosol] + methionine [extracellular] + Na+ [cytosol]
   Genes: slc7a6
   Evidence: PMID 14770309, 14770310

886. HMR_5660
   homoserine [cytosol] + methionine [extracellular] + Na+ [extracellular] => homoserine [extracellular] + methionine [cytosol] + Na+ [cytosol]
   Genes: slc7a5 or slc7a6
   Evidence: PMID 14770309, 14770310

887. HMR_5802
   homoserine [extracellular] + Na+ [extracellular] + tryptophan [cytosol] => homoserine [cytosol] + Na+ [cytosol] + tryptophan [extracellular]
   Genes: slc7a6
   Evidence: PMID 14770309, 14770310

888. HMR_5675
   homoserine [cytosol] + Na+ [extracellular] + tryptophan [extracellular] => homoserine [extracellular] + Na+ [cytosol] + tryptophan [cytosol]
   Genes: slc7a5 or slc7a6
   Evidence: PMID 14770309, 14770310

889. HMR_5803
   homoserine [extracellular] + Na+ [extracellular] + phenylalanine [cytosol] => homoserine [cytosol] + Na+ [cytosol] + phenylalanine [extracellular]
   Genes: slc7a6
   Evidence: PMID 14770309, 14770310

890. HMR_5690
   homoserine [cytosol] + Na+ [extracellular] + phenylalanine [extracellular] => homoserine [extracellular] + Na+ [cytosol] + phenylalanine [cytosol]
   Genes: slc7a6
   Evidence: PMID 14770309, 14770310

891. HMR_5804
   homoserine [extracellular] + Na+ [extracellular] + tyrosine [cytosol] => homoserine [cytosol] + Na+ [cytosol] + tyrosine [extracellular]
   Genes: slc7a6
   Evidence: PMID 14770309, 14770310

892. HMR_5705
   homoserine [cytosol] + Na+ [extracellular] + tyrosine [extracellular] => homoserine [extracellular] + Na+ [cytosol] + tyrosine [cytosol]
   Genes: slc7a6
   Evidence: PMID 14770309, 14770310

893. HMR_5806
   homoserine [extracellular] + leucine [cytosol] + Na+ [extracellular] => homoserine [cytosol] + leucine [extracellular] + Na+ [cytosol]
   Genes: slc7a6
   Evidence: PMID 14770309, 14770310

894. HMR_5735
   homoserine [cytosol] + leucine [extracellular] + Na+ [extracellular] => homoserine [extracellular] + leucine [cytosol] + Na+ [cytosol]
   Genes: slc7a6
   Evidence: PMID 14770309, 14770310

895. HMR_5807
   homoserine [extracellular] + Na+ [extracellular] + proline [cytosol] => homoserine [cytosol] + Na+ [cytosol] + proline [extracellular]
   Genes: slc7a6
   Evidence: PMID 14770309, 14770310

896. HMR_5750
   homoserine [cytosol] + Na+ [extracellular] + proline [extracellular] => homoserine [extracellular] + Na+ [cytosol] + proline [cytosol]
   Genes: slc7a6
   Evidence: PMID 14770309, 14770310

897. HMR_5809
   homoserine [extracellular] + Na+ [extracellular] + valine [cytosol] => homoserine [cytosol] + Na+ [cytosol] + valine [extracellular]
   Genes: slc7a6
   Evidence: PMID 14770309, 14770310

898. HMR_5780
   homoserine [cytosol] + Na+ [extracellular] + valine [extracellular] => homoserine [extracellular] + Na+ [cytosol] + valine [cytosol]
   Genes: slc7a6
   Evidence: PMID 14770309, 14770310

899. HMR_5810
   homoserine [extracellular] + Na+ [extracellular] + threonine [cytosol] => homoserine [cytosol] + Na+ [cytosol] + threonine [extracellular]
   Genes: slc7a6
   Evidence: PMID 14770309, 14770310

900. HMR_5795
   homoserine [cytosol] + Na+ [extracellular] + threonine [extracellular] => homoserine [extracellular] + Na+ [cytosol] + threonine [cytosol]
   Genes: slc7a6
   Evidence: PMID 14770309, 14770310

901. HMR_5811
   homoserine [extracellular] + isoleucine [cytosol] + Na+ [extracellular] => homoserine [cytosol] + isoleucine [extracellular] + Na+ [cytosol]
   Genes: slc7a6
   Evidence: PMID 14770309, 14770310

902. HMR_5826
   homoserine [cytosol] + isoleucine [extracellular] + Na+ [extracellular] => homoserine [extracellular] + isoleucine [cytosol] + Na+ [cytosol]
   Genes: slc7a6
   Evidence: PMID 14770309, 14770310

903. HMR_5897
   homoserine [extracellular] + lysine [cytosol] + Na+ [extracellular] => homoserine [cytosol] + lysine [extracellular] + Na+ [cytosol]
   Genes: slc7a6
   Evidence: PMID 14770309, 14770310

904. HMR_5921
   homoserine [cytosol] + lysine [extracellular] => homoserine [extracellular] + lysine [cytosol]
   Genes: slc3a1 and slc7a9 and slc7a6
   Evidence: PMID 14770309, 14770310

905. HMR_5899
   homoserine [extracellular] + Na+ [extracellular] + ornithine [cytosol] => homoserine [cytosol] + Na+ [cytosol] + ornithine [extracellular]
   Genes: slc7a6
   Evidence: PMID 14770309, 14770310

906. HMR_5953
   homoserine [cytosol] + ornithine [extracellular] => homoserine [extracellular] + ornithine [cytosol]
   Genes: slc3a1 and slc7a9 and slc7a6
   Evidence: PMID 14770309, 14770310

907. HMR_5900
   histidine [cytosol] + homoserine [extracellular] + Na+ [extracellular] => histidine [extracellular] + homoserine [cytosol] + Na+ [cytosol]
   Genes: slc7a6
   Evidence: PMID 14770309, 14770310

908. HMR_5958
   histidine [extracellular] + serine [cytosol] => histidine [cytosol] + serine [extracellular]
   Genes: slc3a1 and slc7a9 and slc7a6
   Evidence: PMID 14770309, 14770310

909. HMR_5845
   histidine [cytosol] + Na+ [extracellular] + serine [extracellular] => histidine [extracellular] + Na+ [cytosol] + serine [cytosol]
   Genes: slc7a6
   Evidence: PMID 14770309, 14770310

910. HMR_5959
   histidine [extracellular] + methionine [cytosol] => histidine [cytosol] + methionine [extracellular]
   Genes: slc3a1 and slc7a9 and slc7a6
   Evidence: PMID 14770309, 14770310